Organism: Mycobacterium palustre. Proteins placed by automatic annotation (unreviewed entries).

Sub-pathway: phenylpyruvate from prephenate
Step 1 of 1: prephenate dehydratase (EC 4.2.1.51). Genes: pheA (AWC19_14135, A0A1X1ZCZ6)
  prephenate + H(+) = 3-phenylpyruvate + CO2 + H2O [RHEA:21648]

Pathway: L-phenylalanine biosynthesis (amino-acid biosynthesis) in Mycobacterium palustre.
